Organism: Lingula anatina. Proteins placed by automatic annotation (unreviewed entries).

Member: diacylglycerol kinase (ATP) (EC 2.7.1.107); ceramide kinase (EC 2.7.1.138); acylglycerol kinase (EC 2.7.1.94). Genes: LOC106161350 (A0A1S3I8M5)
  a 1,2-diacyl-sn-glycerol + ATP = a 1,2-diacyl-sn-glycero-3-phosphate + ADP + H(+) [RHEA:10272]
  1,2-di-(9Z-octadecenoyl)-sn-glycerol + ATP = 1,2-di-(9Z-octadecenoyl)-sn-glycero-3-phosphate + ADP + H(+) [RHEA:40327]
  1-hexadecanoyl-sn-glycerol + ATP = 1-hexadecanoyl-sn-glycero-3-phosphate + ADP + H(+) [RHEA:43308]
  N-(hexanoyl)sphing-4-enine + ATP = N-hexanoylsphing-4-enine 1-phosphate + ADP + H(+) [RHEA:43312]
  2-(5Z,8Z,11Z,14Z-eicosatetraenoyl)-glycerol + ATP = 2-(5Z,8Z,11Z,14Z-eicosatetraenoyl)-sn-glycero-3-phosphate + ADP + H(+) [RHEA:43316]
  1-(9Z-octadecenoyl)-sn-glycerol + ATP = 1-(9Z-octadecenoyl)-sn-glycero-3-phosphate + ADP + H(+) [RHEA:41079]
  an N-acylsphing-4-enine + ATP = an N-acylsphing-4-enine 1-phosphate + ADP + H(+) [RHEA:17929]
  a 2-acylglycerol + ATP = a 2-acyl-sn-glycerol 3-phosphate + ADP + H(+) [RHEA:39847]
  a monoacylglycerol + ATP = a monoacyl-sn-glycero-3-phosphate + ADP + H(+) [RHEA:19293]
  a 1-acyl-sn-glycerol + ATP = a 1-acyl-sn-glycero-3-phosphate + ADP + H(+) [RHEA:33747]
  1-(5Z,8Z,11Z,14Z-eicosatetraenoyl)-sn-glycerol + ATP = 1-(5Z,8Z,11Z,14Z-eicosatetraenoyl)-sn-glycero-3-phosphate + ADP + H(+) [RHEA:43328]
Member: diacylglycerol O-acyltransferase (EC 2.3.1.20); retinol O-fatty-acyltransferase (EC 2.3.1.76). Genes: LOC106165236 (A0A2R2MTI6)
  1,2-di-(9Z-octadecenoyl)-sn-glycerol + hexadecanoyl-CoA = 1,2-di-(9Z)-octadecenoyl-3-hexadecanoyl-sn-glycerol + CoA [RHEA:38163]
  1-O-(9Z-octadecyl)-3-(9Z-octadecenoyl)-glycerol + (9Z)-octadecenoyl-CoA = 1-O-(9Z-octadecenyl)-2,3-di-(9Z-octadecenoyl)glycerol + CoA [RHEA:55344]
  2-(9Z-octadecenoyl)-glycerol + (9Z)-octadecenoyl-CoA = 1,2-di-(9Z-octadecenoyl)-sn-glycerol + CoA [RHEA:37911]
  1-(9Z-octadecenoyl)-glycerol + (9Z)-octadecenoyl-CoA = 1,2-di-(9Z-octadecenoyl)-glycerol + CoA [RHEA:37915]
  all-trans-retinol + hexadecanoyl-CoA = all-trans-retinyl hexadecanoate + CoA [RHEA:38175]
  an acyl-CoA + a 1,2-diacyl-sn-glycerol = a triacyl-sn-glycerol + CoA [RHEA:10868]
  2,3-di-(9Z)-octadecenoyl-sn-glycerol + (9Z)-octadecenoyl-CoA = 1,2,3-tri-(9Z-octadecenoyl)-glycerol + CoA [RHEA:38439]
  13-cis-retinol + hexadecanoyl-CoA = 13-cis-retinyl hexadecanoate + CoA [RHEA:55296]
  2-(9Z-octadecenoyl)-glycerol + hexadecanoyl-CoA = 1-hexadecanoyl-2-(9Z-octadecenoyl)-sn-glycerol + CoA [RHEA:38071]
  1-O-(9Z-octadecenyl)-glycerol + (9Z)-octadecenoyl-CoA = 1-O-(9Z-octadecyl)-3-(9Z-octadecenoyl)-glycerol + CoA [RHEA:55340]
  hexadecane-1,2-diol + hexadecanoyl-CoA = 2-hydroxyhexadecyl hexadecanoate + CoA [RHEA:38171]
  all-trans-retinol + an acyl-CoA = an all-trans-retinyl ester + CoA [RHEA:11488]
  1,2-di-(9Z-octadecenoyl)-glycerol + (9Z)-octadecenoate + H(+) = 1,2,3-tri-(9Z-octadecenoyl)-glycerol + H2O [RHEA:38379]
  1,2-di-(9Z-octadecenoyl)-sn-glycerol + (9Z)-octadecenoyl-CoA = 1,2,3-tri-(9Z-octadecenoyl)-glycerol + CoA [RHEA:38219]
  hexadecane-1,2-diol + 2 hexadecanoyl-CoA = 1,2-O,O-dihexadecanoyl-1,2-hexadecanediol + 2 CoA [RHEA:38211]
  1,3-di-(9Z-octadecenoyl)-glycerol + (9Z)-octadecenoyl-CoA = 1,2,3-tri-(9Z-octadecenoyl)-glycerol + CoA [RHEA:38435]
  1-octadecanoyl-2-(5Z,8Z,11Z,14Z-eicosatetraenoyl)-sn-glycerol + (9Z)-octadecenoyl-CoA = 1-octadecanoyl-2-(5Z,8Z,11Z,14Z)-eicosatetraenoyl-3-(9Z)-octadecenoyl-sn-glycerol + CoA [RHEA:38307]
  hexadecan-1-ol + hexadecanoyl-CoA = hexadecyl hexadecanoate + CoA [RHEA:38167]
Other members. Genes: LOC106161354 (A0A1S3I6A9), LOC106177830 (A0A1S3K0M8)

Pathway: glycerolipid metabolism (lipid metabolism) in Lingula anatina.
